Organism: Alectura lathami. Proteins placed by automatic annotation (unreviewed entries).

Member: gluconokinase (EC 2.7.1.12). Genes: Idnk (ALELAT_R05475, A0A7L0WF31)
  D-gluconate + ATP = 6-phospho-D-gluconate + ADP + H(+) [RHEA:19433]

Pathway: D-gluconate degradation (carbohydrate acid metabolism) in Alectura lathami.
